Phosphatidylethanolamine biosynthesis in Halobacillus faecis

Class: Phospholipid metabolism. Proteins placed by automatic annotation (unreviewed entries).

Other members. Genes: psd (HFA01_04870, A0A511WME4)
